# alpha-Linolenic acid metabolism - Streptomyces changanensis
KEGG pathway schg00592
Organism: Streptomyces changanensis (Prokaryotes > Bacteria > Actinomycetota > Streptomyces)
Projected from a reference pathway through KEGG orthologs, so not all of it need apply to this organism.
Class: Metabolism > Lipid metabolism

Reactions:
* 3-Oxo-OPC8-CoA => OPC6-CoA. OPC6-CoA + Acetyl-CoA <=> CoA + 3-Oxo-OPC8-CoA (R07891, EC 2.3.1.16). Catalysed by acetyl-CoA acyltransferase: NRO40_23525.
* 3-Oxo-OPC6-CoA => OPC4-CoA. OPC4-CoA + Acetyl-CoA <=> CoA + 3-Oxo-OPC6-CoA (R07895, EC 2.3.1.16). Catalysed by acetyl-CoA acyltransferase: NRO40_23525.
* 3-Oxo-OPC4-CoA => (+)-7-Isojasmonic acid CoA. (+)-7-Isojasmonic acid CoA + Acetyl-CoA <=> CoA + 3-Oxo-OPC4-CoA (R07899, EC 2.3.1.16). Catalysed by acetyl-CoA acyltransferase: NRO40_23525.
